Organism: Bicyclus anynana. Proteins placed by automatic annotation (unreviewed entries).

Member: deoxyhypusine monooxygenase (EC 1.14.99.29). Genes: LOC112048115 (A0A6J1N8C6)
  [eIF5A protein]-deoxyhypusine + AH2 + O2 = [eIF5A protein]-hypusine + A + H2O [RHEA:14101]

Pathway: eIF5A hypusination (protein modification) in Bicyclus anynana.
